# Lipid metabolism > fatty acid metabolism > endoplasmic reticulum-localized fatty acid elongase (FAE) system > very long chain fatty acid elongation > catalytic protein (CER2)

Organism: Glycine max
Source: MapMan bin assignment (MapMan store resource 533)

Genes assigned to this bin (4):
- LOC100782113 (protein ECERIFERUM 2)
- LOC100789605 (protein ECERIFERUM 26)
- LOC100814097 (protein ECERIFERUM 2)
- LOC100819144 (HXXXD-type acyl-transferase family protein)

Identifier: 5.1.6.2.1
Parent bin: Lipid metabolism > fatty acid metabolism > endoplasmic reticulum-localized fatty acid elongase (FAE) system > very long chain fatty acid elongation
